A KEGG organism pathway
Organism: Lutibacter profundi (Prokaryotes > Bacteria > Bacteroidota > Lutibacter)
Projected from a reference pathway through KEGG orthologs, so not all of it need apply to this organism.

Reaction sequence 1
1. alpha-D-Glucose => alpha-D-Glucose 6-phosphate. Polyphosphate + alpha-D-Glucose <=> Polyphosphate + alpha-D-Glucose 6-phosphate (R02189, EC 2.7.1.63). Catalysed by polyphosphate glucokinase: Lupro_03605.
2. alpha-D-Glucose 6-phosphate <=> D-Fructose 6-phosphate (R13199, EC 5.3.1.9). Catalysed by glucose-6-phosphate isomerase: pgi (Lupro_09560).
3. D-Fructose 6-phosphate => D-Fructose 1,6-bisphosphate. ATP + D-Fructose 6-phosphate <=> ADP + D-Fructose 1,6-bisphosphate (R00756, EC 2.7.1.11). Catalysed by 6-phosphofructokinase 1: Lupro_12240, Lupro_12660.
4. D-Fructose 1,6-bisphosphate <=> Glycerone phosphate + D-Glyceraldehyde 3-phosphate (R01068, EC 4.1.2.13). Catalysed by fructose-bisphosphate aldolase, class II: Lupro_11190.
5. Glycerone phosphate <=> D-Glyceraldehyde 3-phosphate. D-Glyceraldehyde 3-phosphate <=> Glycerone phosphate (R01015, EC 5.3.1.1). Catalysed by triosephosphate isomerase (TIM): Lupro_11740.
6. D-Glyceraldehyde 3-phosphate <=> 3-Phospho-D-glyceroyl phosphate. D-Glyceraldehyde 3-phosphate + Orthophosphate + NAD+ <=> 3-Phospho-D-glyceroyl phosphate + NADH + H+ (R01061, EC 1.2.1.12). Catalysed by glyceraldehyde 3-phosphate dehydrogenase (phosphorylating): Lupro_00045, Lupro_12245, Lupro_12665.
7. 3-Phospho-D-glyceroyl phosphate <=> 3-Phospho-D-glycerate. ATP + 3-Phospho-D-glycerate <=> ADP + 3-Phospho-D-glyceroyl phosphate (R01512, EC 2.7.2.3). Catalysed by phosphoglycerate kinase: pgk (Lupro_08640).
8. 3-Phospho-D-glycerate <=> 2-Phospho-D-glycerate. 2-Phospho-D-glycerate <=> 3-Phospho-D-glycerate (R01518, EC 5.4.2.12). Catalysed by 2,3-bisphosphoglycerate-independent phosphoglycerate mutase: Lupro_06875.
9. 2-Phospho-D-glycerate <=> Phosphoenolpyruvate. 2-Phospho-D-glycerate <=> Phosphoenolpyruvate + H2O (R00658, EC 4.2.1.11). Catalysed by enolase 1/2/3: eno (Lupro_04940).
10. Phosphoenolpyruvate => Pyruvate. ATP + Pyruvate <=> ADP + Phosphoenolpyruvate (R00200, EC 2.7.1.40). Catalysed by pyruvate kinase: Lupro_09260.

Reaction sequence 2
1. Oxaloacetate => Phosphoenolpyruvate. ATP + Oxaloacetate <=> ADP + Phosphoenolpyruvate + CO2 (R00341, EC 4.1.1.49). Catalysed by phosphoenolpyruvate carboxykinase (ATP): Lupro_05980.
2. Phosphoenolpyruvate <=> 2-Phospho-D-glycerate. Reaction R00658 (eno), as in step 9 of reaction sequence 1.
3. 2-Phospho-D-glycerate <=> 3-Phospho-D-glycerate. Reaction R01518 (Lupro_06875), as in step 8 of reaction sequence 1.
4. 3-Phospho-D-glycerate <=> 3-Phospho-D-glyceroyl phosphate. Reaction R01512 (pgk), as in step 7 of reaction sequence 1.
5. 3-Phospho-D-glyceroyl phosphate <=> D-Glyceraldehyde 3-phosphate. Reaction R01061 (Lupro_00045, Lupro_12245, Lupro_12665), as in step 6 of reaction sequence 1.
6. D-Glyceraldehyde 3-phosphate <=> Glycerone phosphate. Reaction R01015 (Lupro_11740), as in step 5 of reaction sequence 1.
7. Glycerone phosphate + D-Glyceraldehyde 3-phosphate <=> D-Fructose 1,6-bisphosphate. Reaction R01068 (Lupro_11190), as in step 4 of reaction sequence 1.
8. D-Fructose 1,6-bisphosphate => D-Fructose 6-phosphate. D-Fructose 1,6-bisphosphate + H2O <=> D-Fructose 6-phosphate + Orthophosphate (R00762, EC 3.1.3.11). Catalysed by fructose-1,6-bisphosphatase I: Lupro_07755.

Reaction sequence 3
1. Pyruvate + Thiamin diphosphate => 2-(alpha-Hydroxyethyl)thiamine diphosphate. Pyruvate + Thiamin diphosphate <=> 2-(alpha-Hydroxyethyl)thiamine diphosphate + CO2 (R00014, EC 1.2.4.1). Catalysed by pyruvate dehydrogenase E1 component subunit alpha: Lupro_12365; pyruvate dehydrogenase E1 component subunit beta: Lupro_06465.
2. 2-(alpha-Hydroxyethyl)thiamine diphosphate + Enzyme N6-(lipoyl)lysine <=> [Dihydrolipoyllysine-residue acetyltransferase] S-acetyldihydrolipoyllysine + Thiamin diphosphate (R03270, EC 1.2.4.1). Catalysed by pyruvate dehydrogenase E1 component subunit alpha: Lupro_12365; pyruvate dehydrogenase E1 component subunit beta: Lupro_06465.
3. [Dihydrolipoyllysine-residue acetyltransferase] S-acetyldihydrolipoyllysine <=> Acetyl-CoA + Enzyme N6-(dihydrolipoyl)lysine. Acetyl-CoA + Enzyme N6-(dihydrolipoyl)lysine <=> CoA + [Dihydrolipoyllysine-residue acetyltransferase] S-acetyldihydrolipoyllysine (R02569, EC 2.3.1.12). Catalysed by pyruvate dehydrogenase E2 component (dihydrolipoyllysine-residue acetyltransferase): Lupro_12360.
- Alternative to steps 1-3: Pyruvate => Acetyl-CoA. Pyruvate + CoA + NAD+ <=> Acetyl-CoA + CO2 + NADH + H+ (R00209, EC 1.2.1.104). Catalysed by pyruvate dehydrogenase E1 component subunit alpha: Lupro_12365; pyruvate dehydrogenase E1 component subunit beta: Lupro_06465; dihydrolipoyl dehydrogenase: Lupro_03770, Lupro_10670; pyruvate dehydrogenase E2 component (dihydrolipoyllysine-residue acetyltransferase): Lupro_12360. Alternatively: 2 Reduced ferredoxin + Acetyl-CoA + CO2 + 2 H+ <=> 2 Oxidized ferredoxin + Pyruvate + CoA (R01196, EC 1.2.7.1, 1.2.7.11). Catalysed by 2-oxoglutarate/2-oxoacid ferredoxin oxidoreductase subunit alpha: Lupro_04520, Lupro_10540; 2-oxoglutarate/2-oxoacid ferredoxin oxidoreductase subunit beta: Lupro_04525, Lupro_09980, Lupro_10545; pyruvate-ferredoxin/flavodoxin oxidoreductase: Lupro_00440. Alternatively: Pyruvate + CoA + Oxidized flavodoxin <=> Acetyl-CoA + CO2 + Reduced flavodoxin (R10866, EC 1.2.8.1). Catalysed by pyruvate-ferredoxin/flavodoxin oxidoreductase: Lupro_00440.
4. Enzyme N6-(dihydrolipoyl)lysine <=> Enzyme N6-(lipoyl)lysine. Enzyme N6-(dihydrolipoyl)lysine + NAD+ <=> Enzyme N6-(lipoyl)lysine + NADH + H+ (R07618, EC 1.8.1.4). Catalysed by dihydrolipoyl dehydrogenase: Lupro_03770, Lupro_10670.

Further reactions
- beta-D-Glucose => beta-D-Glucose 6-phosphate. Polyphosphate + beta-D-Glucose <=> Polyphosphate + beta-D-Glucose 6-phosphate (R02187, EC 2.7.1.63). Catalysed by polyphosphate glucokinase: Lupro_03605.
- alpha-D-Glucose 6-phosphate <=> beta-D-Glucose 6-phosphate (R02739, EC 5.3.1.9). Catalysed by glucose-6-phosphate isomerase: pgi.
- alpha-D-Glucose 6-phosphate <=> beta-D-Fructose 6-phosphate (R02740, EC 5.3.1.9). Catalysed by glucose-6-phosphate isomerase: pgi.
- Pyruvate <=> Phosphoenolpyruvate. ATP + Pyruvate + Orthophosphate <=> AMP + Phosphoenolpyruvate + Diphosphate (R00206, EC 2.7.9.1). Catalysed by pyruvate, orthophosphate dikinase: Lupro_01255.
- Acetyl-CoA => Acetate. ATP + Acetate + CoA <=> ADP + Acetyl-CoA + Orthophosphate (R00229, EC 6.2.1.13). Catalysed by acetate---CoA ligase (ADP-forming): Lupro_12430.
- Acetate => Acetyl-CoA. ATP + Acetate + CoA <=> AMP + Diphosphate + Acetyl-CoA (R00235, EC 6.2.1.1). Catalysed by acetyl-CoA synthetase: Lupro_04265.
- Acetaldehyde <=> Acetate. Acetaldehyde + NAD+ + H2O <=> Acetate + NADH + H+ (R00710, EC 1.2.1.3). Catalysed by aldehyde dehydrogenase (NAD+): Lupro_07170, Lupro_11150.
- Acetaldehyde <=> Acetate. Acetaldehyde + NADP+ + H2O <=> Acetate + NADPH + H+ (R00711, EC 1.2.1.-). Catalysed by aldehyde dehydrogenase: Lupro_04275.
- D-Glucose 1-phosphate <=> alpha-D-Glucose 6-phosphate (R00959, EC 5.4.2.2). Catalysed by phosphoglucomutase: Lupro_03945.

Name of this pathway: Glycolysis / Gluconeogenesis - Lutibacter profundi
KEGG pathway lut00010
Class: Metabolism > Carbohydrate metabolism

Modules complete in this genome
- Glycolysis, core module involving three-carbon compounds (M00002)
- Gluconeogenesis, oxaloacetate => fructose-6P (M00003)
- Glycolysis (Embden-Meyerhof pathway), glucose => pyruvate (M00001)
- Pyruvate oxidation, pyruvate => acetyl-CoA (M00307)
